# Novobiocin biosynthesis - Plecotus auritus (brown big-eared bat)
KEGG pathway pots00401
Organism: Plecotus auritus (brown big-eared bat)
Genes are placed on KEGG's reference pathway by orthology. The organism may not use every step.
Only part of this genome's gene assignments is listed here.
Class: Metabolism > Biosynthesis of other secondary metabolites

Reactions:
L-Tyrosine <=> 3-(4-Hydroxyphenyl)pyruvate. L-Tyrosine + 2-Oxoglutarate <=> 3-(4-Hydroxyphenyl)pyruvate + L-Glutamate (R00734, EC 2.6.1.5). Catalysed by tyrosine aminotransferase: TAT (308235000).
